EMBL GEMs Nitrospira japonica: Glycerophospholipid metabolism
Organism: Nitrospira japonica
117 reactions and 15 genes.
The model file names no subsystems; reactions are grouped by the subsystem or pathway that their identifiers have in BiGG, VMH, KEGG or MetaCyc, so a group may be only a fragment of its pathway.

1. Acyl-(acyl carrier protein):phosphate acyltransferase (C12:0) (ACPPAT120)
   Dodecanoyl-ACP (n-C12:0ACP) + H+ + Phosphate => Acyl carrier protein + Dodecanoly-phosphate (n-C12:0)  (cytosol)
   Genes: WP_080886404.1

2. Acyl-phosphate:glycerol-3-phosphate acyltransferase (C12:0) (APG3PAT120)
   Dodecanoly-phosphate (n-C12:0) + Glycerol 3-phosphate => 1-dodecanoyl-sn-glycerol 3-phosphate + H+ + Phosphate  (cytosol)
   Genes: WP_080888284.1

3. 1-tetradecanoyl-sn-glycerol 3-phosphate O-acyltransferase (n-C12:0) (AGPAT120), EC 2.3.1.51
   1-dodecanoyl-sn-glycerol 3-phosphate + Dodecanoyl-ACP (n-C12:0ACP) => Acyl carrier protein + 1,2-didodecanoyl-sn-glycerol 3-phosphate  (cytosol)

4. CDP-diacylglycerol synthetase (n-C12:0) (DASYN120), EC 2.7.7.41
   CTP + H+ + 1,2-didodecanoyl-sn-glycerol 3-phosphate => CDP-1,2-didodecanoylglycerol + Diphosphate  (cytosol)
   Genes: WP_080887122.1

5. Phosphatidylglycerol synthase (n-C12:0) (PGSA120), EC 2.7.8.5
   CDP-1,2-didodecanoylglycerol + Glycerol 3-phosphate => CMP + H+ + Phosphatidylglycerophosphate (didodecanoyl, n-C12:0)  (cytosol)
   Genes: WP_080886386.1 or WP_080888285.1

6. Phosphatidylserine syntase (n-C12:0) (PSSA120), EC 2.7.8.8
   CDP-1,2-didodecanoylglycerol + L-Serine => CMP + H+ + Phosphatidylserine (didodecanoyl, n-C12:0)  (cytosol)
   Genes: WP_080886604.1

7. Phosphatidylserine decarboxylase (n-C12:0) (PSD120), EC 4.1.1.65
   H+ + Phosphatidylserine (didodecanoyl, n-C12:0) => CO2 + Phosphatidylethanolamine (didodecanoyl, n-C12:0)  (cytosol)
   Genes: WP_080886603.1

8. Acyl-(acyl carrier protein):phosphate acyltransferase (C14:0) (ACPPAT140)
   H+ + Myristoyl-ACP (n-C14:0ACP) + Phosphate => Acyl carrier protein + Tetradecanoyl-phosphate (n-C14:0)  (cytosol)
   Genes: WP_080886404.1

9. Acyl-phosphate:glycerol-3-phosphate acyltransferase (C14:0) (APG3PAT140)
   Glycerol 3-phosphate + Tetradecanoyl-phosphate (n-C14:0) => 1-tetradecanoyl-sn-glycerol 3-phosphate + H+ + Phosphate  (cytosol)
   Genes: WP_080888284.1

10. 1-tetradecanoyl-sn-glycerol 3-phosphate O-acyltransferase (n-C14:0) (AGPAT140), EC 2.3.1.51
   1-tetradecanoyl-sn-glycerol 3-phosphate + Myristoyl-ACP (n-C14:0ACP) => Acyl carrier protein + 1,2-ditetradecanoyl-sn-glycerol 3-phosphate  (cytosol)

11. CDP-diacylglycerol synthetase (n-C14:0) (DASYN140), EC 2.7.7.41
   CTP + H+ + 1,2-ditetradecanoyl-sn-glycerol 3-phosphate => CDP-1,2-ditetradecanoylglycerol + Diphosphate  (cytosol)
   Genes: WP_080887122.1

12. Phosphatidylglycerol synthase (n-C14:0) (PGSA140)
   CDP-1,2-ditetradecanoylglycerol + Glycerol 3-phosphate => CMP + H+ + Phosphatidylglycerophosphate (ditetradecanoyl, n-C14:0)  (cytosol)
   Genes: WP_080886386.1 or WP_080888285.1

13. Phosphatidylserine syntase (n-C14:0) (PSSA140)
   CDP-1,2-ditetradecanoylglycerol + L-Serine => CMP + H+ + Phosphatidylserine (ditetradecanoyl, n-C14:0)  (cytosol)
   Genes: WP_080886604.1

14. Phosphatidylserine decarboxylase (n-C14:0) (PSD140)
   H+ + Phosphatidylserine (ditetradecanoyl, n-C14:0) => CO2 + Phosphatidylethanolamine (ditetradecanoyl, n-C14:0)  (cytosol)
   Genes: WP_080886603.1

15. Acyl-(acyl carrier protein):phosphate acyltransferase (C14:1) (ACPPAT141)
   H+ + Phosphate + Cis-tetradec-7-enoyl-[acyl-carrier protein] (n-C14:1) => Acyl carrier protein + Tetradecanoyl-phosphate (n-C14:1)  (cytosol)
   Genes: WP_080886404.1

16. Acyl-phosphate:glycerol-3-phosphate acyltransferase (C14:1) (APG3PAT141)
   Glycerol 3-phosphate + Tetradecanoyl-phosphate (n-C14:1) => 1-tetradec-7-enoyl-sn-glycerol 3-phosphate + H+ + Phosphate  (cytosol)
   Genes: WP_080888284.1

17. 1-tetradec-7-enoyl-sn-glycerol 3-phosphate O-acyltransferase (n-C14:1) (AGPAT141), EC 2.3.1.51
   1-tetradec-7-enoyl-sn-glycerol 3-phosphate + Cis-tetradec-7-enoyl-[acyl-carrier protein] (n-C14:1) => Acyl carrier protein + 1,2-ditetradec-7-enoyl-sn-glycerol 3-phosphate  (cytosol)

18. CDP-diacylglycerol synthetase (n-C14:1) (DASYN141), EC 2.7.7.41
   CTP + H+ + 1,2-ditetradec-7-enoyl-sn-glycerol 3-phosphate => CDP-1,2-ditetradec-7-enoylglycerol + Diphosphate  (cytosol)
   Genes: WP_080887122.1

19. Phosphatidylglycerol synthase (n-C14:1) (PGSA141)
   CDP-1,2-ditetradec-7-enoylglycerol + Glycerol 3-phosphate => CMP + H+ + Phosphatidylglycerophosphate (ditetradec-7-enoyl, n-C14:1)  (cytosol)
   Genes: WP_080886386.1 or WP_080888285.1

20. Phosphatidylserine syntase (n-C14:1) (PSSA141)
   CDP-1,2-ditetradec-7-enoylglycerol + L-Serine => CMP + H+ + Phosphatidylserine (ditetradec-7-enoyl, n-C14:1)  (cytosol)
   Genes: WP_080886604.1

21. Phosphatidylserine decarboxylase (n-C14:1) (PSD141)
   H+ + Phosphatidylserine (ditetradec-7-enoyl, n-C14:1) => CO2 + Phosphatidylethanolamine (ditetradec-7-enoyl, n-C14:1)  (cytosol)
   Genes: WP_080886603.1

22. Acyl-(acyl carrier protein):phosphate acyltransferase (C16:0) (ACPPAT160)
   H+ + Palmitoyl-ACP (n-C16:0ACP) + Phosphate => Acyl carrier protein + Hexadecanoyl-phosphate (n-C16:0)  (cytosol)
   Genes: WP_080886404.1

23. Acyl-phosphate:glycerol-3-phosphate acyltransferase (C16:0) (APG3PAT160)
   Glycerol 3-phosphate + Hexadecanoyl-phosphate (n-C16:0) => 1-hexadecanoyl-sn-glycerol 3-phosphate + H+ + Phosphate  (cytosol)
   Genes: WP_080888284.1

24. 1-hexadecanoyl-sn-glycerol 3-phosphate O-acyltransferase (n-C16:0) (AGPAT160), EC 2.3.1.51
   1-hexadecanoyl-sn-glycerol 3-phosphate + Palmitoyl-ACP (n-C16:0ACP) => Acyl carrier protein + 1,2-dihexadecanoyl-sn-glycerol 3-phosphate  (cytosol)
   Genes: WP_080886008.1 or WP_080886154.1

25. CDP-diacylglycerol synthetase (n-C16:0) (DASYN160), EC 2.7.7.41
   CTP + H+ + 1,2-dihexadecanoyl-sn-glycerol 3-phosphate => CDP-1,2-dihexadecanoylglycerol + Diphosphate  (cytosol)
   Genes: WP_080887122.1

26. Phosphatidylglycerol synthase (n-C16:0) (PGSA160), EC 2.7.8.5
   CDP-1,2-dihexadecanoylglycerol + Glycerol 3-phosphate => CMP + H+ + Phosphatidylglycerophosphate (dihexadecanoyl, n-C16:0)  (cytosol)
   Genes: WP_080886386.1 or WP_080888285.1

27. Phosphatidylserine syntase (n-C16:0) (PSSA160), EC 2.7.8.8
   CDP-1,2-dihexadecanoylglycerol + L-Serine => CMP + H+ + Phosphatidylserine (dihexadecanoyl, n-C16:0)  (cytosol)
   Genes: WP_080886604.1

28. Phosphatidylserine decarboxylase (n-C16:0) (PSD160), EC 4.1.1.65
   H+ + Phosphatidylserine (dihexadecanoyl, n-C16:0) => CO2 + Phosphatidylethanolamine (dihexadecanoyl, n-C16:0)  (cytosol)
   Genes: WP_080886603.1

29. Acyl-(acyl carrier protein):phosphate acyltransferase (C16:1) (ACPPAT161)
   H+ + Cis-hexadec-9-enoyl-[acyl-carrier protein] (n-C16:1) + Phosphate => Acyl carrier protein + Hexadecanoyl-phosphate (n-C16:1)  (cytosol)
   Genes: WP_080886404.1

30. Acyl-phosphate:glycerol-3-phosphate acyltransferase (C16:1) (APG3PAT161)
   Glycerol 3-phosphate + Hexadecanoyl-phosphate (n-C16:1) => 1-hexadec-9-enoyl-sn-glycerol 3-phosphate + H+ + Phosphate  (cytosol)
   Genes: WP_080888284.1

31. 1-hexadec-7-enoyl-sn-glycerol 3-phosphate O-acyltransferase (n-C16:1) (AGPAT161), EC 2.3.1.51
   1-hexadec-9-enoyl-sn-glycerol 3-phosphate + Cis-hexadec-9-enoyl-[acyl-carrier protein] (n-C16:1) => Acyl carrier protein + 1,2-dihexadec-9-enoyl-sn-glycerol 3-phosphate  (cytosol)
   Genes: WP_080886154.1

32. CDP-diacylglycerol synthetase (n-C16:1) (DASYN161), EC 2.7.7.41
   CTP + H+ + 1,2-dihexadec-9-enoyl-sn-glycerol 3-phosphate => CDP-1,2-dihexadec-9-enoylglycerol + Diphosphate  (cytosol)
   Genes: WP_080887122.1

33. Phosphatidylglycerol synthase (n-C16:1) (PGSA161), EC 2.7.8.5
   CDP-1,2-dihexadec-9-enoylglycerol + Glycerol 3-phosphate => CMP + H+ + Phosphatidylglycerophosphate (dihexadec-9-enoyl, n-C16:1)  (cytosol)
   Genes: WP_080886386.1 or WP_080888285.1

34. Phosphatidylserine syntase (n-C16:1) (PSSA161), EC 2.7.8.8
   CDP-1,2-dihexadec-9-enoylglycerol + L-Serine => CMP + H+ + Phosphatidylserine (dihexadec-9-enoyl, n-C16:1)  (cytosol)
   Genes: WP_080886604.1

35. Phosphatidylserine decarboxylase (n-C16:1) (PSD161), EC 4.1.1.65
   H+ + Phosphatidylserine (dihexadec-9-enoyl, n-C16:1) => CO2 + Phosphatidylethanolamine (dihexadec-9enoyl, n-C16:1)  (cytosol)
   Genes: WP_080886603.1

36. Acyl-(acyl carrier protein):phosphate acyltransferase (C18:0) (ACPPAT180)
   H+ + Octadecanoyl-ACP (n-C18:0ACP) + Phosphate => Acyl carrier protein + Octadecanoyl-phosphate (n-C18:0)  (cytosol)
   Genes: WP_080886404.1

37. Acyl-phosphate:glycerol-3-phosphate acyltransferase (C18:0) (APG3PAT180)
   Glycerol 3-phosphate + Octadecanoyl-phosphate (n-C18:0) => 1-octadecanoyl-sn-glycerol 3-phosphate + H+ + Phosphate  (cytosol)
   Genes: WP_080888284.1

38. 1-octadecanoyl-sn-glycerol 3-phosphate O-acyltransferase (n-C18:0) (AGPAT180), EC 2.3.1.51
   1-octadecanoyl-sn-glycerol 3-phosphate + Octadecanoyl-ACP (n-C18:0ACP) => Acyl carrier protein + 1,2-dioctadecanoyl-sn-glycerol 3-phosphate  (cytosol)
   Genes: WP_080886154.1

39. CDP-diacylglycerol synthetase (n-C18:0) (DASYN180), EC 2.7.7.41
   CTP + H+ + 1,2-dioctadecanoyl-sn-glycerol 3-phosphate => CDP-1,2-dioctadecanoylglycerol + Diphosphate  (cytosol)
   Genes: WP_080887122.1

40. Phosphatidylglycerol synthase (n-C18:0) (PGSA180), EC 2.7.8.5
   CDP-1,2-dioctadecanoylglycerol + Glycerol 3-phosphate => CMP + H+ + Phosphatidylglycerophosphate (dioctadecanoyl, n-C18:0)  (cytosol)
   Genes: WP_080886386.1 or WP_080888285.1

41. Phosphatidylserine syntase (n-C18:0) (PSSA180), EC 2.7.8.8
   CDP-1,2-dioctadecanoylglycerol + L-Serine => CMP + H+ + Phosphatidylserine (dioctadecanoyl, n-C18:0)  (cytosol)
   Genes: WP_080886604.1

42. Phosphatidylserine decarboxylase (n-C18:0) (PSD180), EC 4.1.1.65
   H+ + Phosphatidylserine (dioctadecanoyl, n-C18:0) => CO2 + Phosphatidylethanolamine (dioctadecanoyl, n-C18:0)  (cytosol)
   Genes: WP_080886603.1

43. Acyl-(acyl carrier protein):phosphate acyltransferase (C18:1) (ACPPAT181)
   H+ + Cis-octadec-11-enoyl-[acyl-carrier protein] (n-C18:1) + Phosphate => Acyl carrier protein + Octadecanoyl-phosphate (n-C18:1)  (cytosol)
   Genes: WP_080886404.1

44. Acyl-phosphate:glycerol-3-phosphate acyltransferase (C18:1) (APG3PAT181)
   Glycerol 3-phosphate + Octadecanoyl-phosphate (n-C18:1) => 1-octadec-11-enoyl-sn-glycerol 3-phosphate + H+ + Phosphate  (cytosol)
   Genes: WP_080888284.1

45. 1-octadec-7-enoyl-sn-glycerol 3-phosphate O-acyltransferase (n-C18:1) (AGPAT181), EC 2.3.1.51
   1-octadec-11-enoyl-sn-glycerol 3-phosphate + Cis-octadec-11-enoyl-[acyl-carrier protein] (n-C18:1) => Acyl carrier protein + 1,2-dioctadec-11-enoyl-sn-glycerol 3-phosphate  (cytosol)
   Genes: WP_080886154.1

46. CDP-diacylglycerol synthetase (n-C18:1) (DASYN181), EC 2.7.7.41
   CTP + H+ + 1,2-dioctadec-11-enoyl-sn-glycerol 3-phosphate => CDP-1,2-dioctadec-11-enoylglycerol + Diphosphate  (cytosol)
   Genes: WP_080887122.1

47. Phosphatidylglycerol synthase (n-C18:1) (PGSA181), EC 2.7.8.5
   CDP-1,2-dioctadec-11-enoylglycerol + Glycerol 3-phosphate => CMP + H+ + Phosphatidylglycerophosphate (dioctadec-11-enoyl, n-C18:1)  (cytosol)
   Genes: WP_080886386.1 or WP_080888285.1

48. Phosphatidylserine syntase (n-C18:1) (PSSA181), EC 2.7.8.8
   CDP-1,2-dioctadec-11-enoylglycerol + L-Serine => CMP + H+ + Phosphatidylserine (dioctadec-11-enoyl, n-C18:1)  (cytosol)
   Genes: WP_080886604.1

49. Phosphatidylserine decarboxylase (n-C18:1) (PSD181), EC 4.1.1.65
   H+ + Phosphatidylserine (dioctadec-11-enoyl, n-C18:1) => CO2 + Phosphatidylethanolamine (dioctadec-11-enoyl, n-C18:1)  (cytosol)
   Genes: WP_080886603.1

50. Lysophospholipase L2 (2-acylglycerophosphoethanolamine, n-C12:0) (LPLIPAL2E120)
   2-Acyl-sn-glycero-3-phosphoethanolamine (n-C12:0) + H2O => Dodecanoate (n-C12:0) + Sn-Glycero-3-phosphoethanolamine + H+  (cytosol)

51. 2-acyl-glycerophospho-ethanolamine acyltransferase (n-C12:0) (2AGPEAT120)
   2-Acyl-sn-glycero-3-phosphoethanolamine (n-C12:0) + ATP + Dodecanoate (n-C12:0) => AMP + Phosphatidylethanolamine (didodecanoyl, n-C12:0) + Diphosphate  (cytosol)
   Genes: WP_080886736.1

52. 2-acyl-glycerophospho-glycerol acyltransferase (n-C12:0) (2AGPGAT120)
   2-Acyl-sn-glycero-3-phosphoglycerol (n-C12:0) + ATP + Dodecanoate (n-C12:0) => AMP + Phosphatidylglycerol (didodecanoyl, n-C12:0) + Diphosphate  (cytosol)
   Genes: WP_080886736.1

53. Glycerophosphodiester phosphodiesterase (Glycerophosphoethanolamine) (GPDDA2), EC 3.1.4.46
   Sn-Glycero-3-phosphoethanolamine + H2O => Ethanolamine + Glycerol 3-phosphate + H+  (cytosol)
   Genes: WP_080885731.1

54. Glycerol-3-phosphate dehydrogenase (NAD) (G3PD1), EC 1.1.1.94
   Glycerol 3-phosphate + Nicotinamide adenine dinucleotide <=> Dihydroxyacetone phosphate + H+ + Nicotinamide adenine dinucleotide - reduced  (cytosol)
   Genes: WP_080886232.1 or WP_080888354.1

55. Lysophospholipase L2 (2-acylglycerophosphoethanolamine, n-C14:0) (LPLIPAL2E140)
   2-Acyl-sn-glycero-3-phosphoethanolamine (n-C14:0) + H2O => Sn-Glycero-3-phosphoethanolamine + H+ + Tetradecanoate (n-C14:0)  (cytosol)

56. 2-acyl-glycerophospho-ethanolamine acyltransferase (n-C14:0) (2AGPEAT140)
   2-Acyl-sn-glycero-3-phosphoethanolamine (n-C14:0) + ATP + Tetradecanoate (n-C14:0) => AMP + Phosphatidylethanolamine (ditetradecanoyl, n-C14:0) + Diphosphate  (cytosol)
   Genes: WP_080886736.1

57. 2-acyl-glycerophospho-glycerol acyltransferase (n-C14:0) (2AGPGAT140)
   2-Acyl-sn-glycero-3-phosphoglycerol (n-C14:0) + ATP + Tetradecanoate (n-C14:0) => AMP + Phosphatidylglycerol (ditetradecanoyl, n-C14:0) + Diphosphate  (cytosol)
   Genes: WP_080886736.1

58. Lysophospholipase L2 (2-acylglycerophosphoethanolamine, n-C14:1) (LPLIPAL2E141)
   2-Acyl-sn-glycero-3-phosphoethanolamine (n-C14:1) + H2O => Sn-Glycero-3-phosphoethanolamine + H+ + Tetradecenoate (n-C14:1)  (cytosol)

59. 2-acyl-glycerophospho-ethanolamine acyltransferase (n-C14:1) (2AGPEAT141)
   2-Acyl-sn-glycero-3-phosphoethanolamine (n-C14:1) + ATP + Tetradecenoate (n-C14:1) => AMP + Phosphatidylethanolamine (ditetradec-7-enoyl, n-C14:1) + Diphosphate  (cytosol)
   Genes: WP_080886736.1

60. 2-acyl-glycerophospho-glycerol acyltransferase (n-C14:1) (2AGPGAT141)
   2-Acyl-sn-glycero-3-phosphoglycerol (n-C14:1) + ATP + Tetradecenoate (n-C14:1) => AMP + Phosphatidylglycerol (ditetradec-7-enoyl, n-C14:1) + Diphosphate  (cytosol)
   Genes: WP_080886736.1

61. Lysophospholipase L2 (2-acylglycerophosphoethanolamine, n-C16:0) (LPLIPAL2E160), EC 3.1.1.5
   2-Acyl-sn-glycero-3-phosphoethanolamine (n-C16:0) + H2O => Sn-Glycero-3-phosphoethanolamine + H+ + Hexadecanoate (n-C16:0)  (cytosol)
   Genes: WP_080886743.1

62. 2-acyl-glycerophospho-ethanolamine acyltransferase (n-C16:0) (2AGPEAT160), EC 2.3.1.40
   2-Acyl-sn-glycero-3-phosphoethanolamine (n-C16:0) + ATP + Hexadecanoate (n-C16:0) => AMP + Phosphatidylethanolamine (dihexadecanoyl, n-C16:0) + Diphosphate  (cytosol)
   Genes: WP_080886736.1

63. 2-acyl-glycerophospho-glycerol acyltransferase (n-C16:0) (2AGPGAT160)
   2-Acyl-sn-glycero-3-phosphoglycerol (n-C16:0) + ATP + Hexadecanoate (n-C16:0) => AMP + Phosphatidylglycerol (dihexadecanoyl, n-C16:0) + Diphosphate  (cytosol)
   Genes: WP_080886736.1

64. Lysophospholipase L2 (2-acylglycerophosphoethanolamine, n-C16:1) (LPLIPAL2E161)
   2-Acyl-sn-glycero-3-phosphoethanolamine (n-C16:1) + H2O => Sn-Glycero-3-phosphoethanolamine + H+ + Hexadecenoate (n-C16:1)  (cytosol)

65. 2-acyl-glycerophospho-ethanolamine acyltransferase (n-C16:1) (2AGPEAT161)
   2-Acyl-sn-glycero-3-phosphoethanolamine (n-C16:1) + ATP + Hexadecenoate (n-C16:1) => AMP + Phosphatidylethanolamine (dihexadec-9enoyl, n-C16:1) + Diphosphate  (cytosol)
   Genes: WP_080886736.1

66. 2-acyl-glycerophospho-glycerol acyltransferase (n-C16:1) (2AGPGAT161)
   2-Acyl-sn-glycero-3-phosphoglycerol (n-C16:1) + ATP + Hexadecenoate (n-C16:1) => AMP + Phosphatidylglycerol (dihexadec-9-enoyl, n-C16:1) + Diphosphate  (cytosol)
   Genes: WP_080886736.1

67. Lysophospholipase L2 (2-acylglycerophosphoethanolamine, n-C18:0) (LPLIPAL2E180), EC 3.1.1.5
   2-Acyl-sn-glycero-3-phosphoethanolamine (n-C18:0) + H2O => Sn-Glycero-3-phosphoethanolamine + H+ + Octadecanoate (n-C18:0)  (cytosol)
   Genes: WP_080886743.1

68. 2-acyl-glycerophospho-ethanolamine acyltransferase (n-C18:0) (2AGPEAT180), EC 2.3.1.40
   2-Acyl-sn-glycero-3-phosphoethanolamine (n-C18:0) + ATP + Octadecanoate (n-C18:0) => AMP + Phosphatidylethanolamine (dioctadecanoyl, n-C18:0) + Diphosphate  (cytosol)
   Genes: WP_080886736.1

69. 2-acyl-glycerophospho-glycerol acyltransferase (n-C18:0) (2AGPGAT180)
   2-Acyl-sn-glycero-3-phosphoglycerol (n-C18:0) + ATP + Octadecanoate (n-C18:0) => AMP + Phosphatidylglycerol (dioctadecanoyl, n-C18:0) + Diphosphate  (cytosol)
   Genes: WP_080886736.1

70. Lysophospholipase L2 (2-acylglycerophosphoethanolamine, n-C18:1) (LPLIPAL2E181)
   2-Acyl-sn-glycero-3-phosphoethanolamine (n-C18:1) + H2O => Sn-Glycero-3-phosphoethanolamine + H+ + Octadecenoate (n-C18:1)  (cytosol)

71. 2-acyl-glycerophospho-ethanolamine acyltransferase (n-C18:1) (2AGPEAT181)
   2-Acyl-sn-glycero-3-phosphoethanolamine (n-C18:1) + ATP + Octadecenoate (n-C18:1) => AMP + Phosphatidylethanolamine (dioctadec-11-enoyl, n-C18:1) + Diphosphate  (cytosol)
   Genes: WP_080886736.1

72. 2-acyl-glycerophospho-glycerol acyltransferase (n-C18:1) (2AGPGAT181)
   2-Acyl-sn-glycero-3-phosphoglycerol (n-C18:1) + ATP + Octadecenoate (n-C18:1) => AMP + Phosphatidylglycerol (dioctadec-11-enoyl, n-C18:1) + Diphosphate  (cytosol)
   Genes: WP_080886736.1

73. Lysophospholipase L2 (2-acylglycerophosphoglycerol, n-C12:0) (LPLIPAL2G120)
   2-Acyl-sn-glycero-3-phosphoglycerol (n-C12:0) + H2O => Dodecanoate (n-C12:0) + Glycerophosphoglycerol + H+  (cytosol)

74. Glycerophosphodiester phosphodiesterase (Glycerophosphoglycerol) (GPDDA4), EC 3.1.4.46
   Glycerophosphoglycerol + H2O => Glycerol + Glycerol 3-phosphate + H+  (cytosol)
   Genes: WP_080885731.1

75. Lysophospholipase L2 (2-acylglycerophosphoglycerol, n-C14:0) (LPLIPAL2G140)
   2-Acyl-sn-glycero-3-phosphoglycerol (n-C14:0) + H2O => Glycerophosphoglycerol + H+ + Tetradecanoate (n-C14:0)  (cytosol)

76. Lysophospholipase L2 (2-acylglycerophosphoglycerol, n-C14:1) (LPLIPAL2G141)
   2-Acyl-sn-glycero-3-phosphoglycerol (n-C14:1) + H2O => Glycerophosphoglycerol + H+ + Tetradecenoate (n-C14:1)  (cytosol)

77. Lysophospholipase L2 (2-acylglycerophosphoglycerol, n-C16:0) (LPLIPAL2G160)
   2-Acyl-sn-glycero-3-phosphoglycerol (n-C16:0) + H2O => Glycerophosphoglycerol + H+ + Hexadecanoate (n-C16:0)  (cytosol)

78. Lysophospholipase L2 (2-acylglycerophosphoglycerol, n-C16:1) (LPLIPAL2G161)
   2-Acyl-sn-glycero-3-phosphoglycerol (n-C16:1) + H2O => Glycerophosphoglycerol + H+ + Hexadecenoate (n-C16:1)  (cytosol)

79. Lysophospholipase L2 (2-acylglycerophosphoglycerol, n-C18:0) (LPLIPAL2G180)
   2-Acyl-sn-glycero-3-phosphoglycerol (n-C18:0) + H2O => Glycerophosphoglycerol + H+ + Octadecanoate (n-C18:0)  (cytosol)

80. Lysophospholipase L2 (2-acylglycerophosphoglycerol, n-C18:1) (LPLIPAL2G181)
   2-Acyl-sn-glycero-3-phosphoglycerol (n-C18:1) + H2O => Glycerophosphoglycerol + H+ + Octadecenoate (n-C18:1)  (cytosol)

81. Phosphatidylglycerol phosphate phosphatase (periplasm, n-C14:0) (PGPP120pp), EC 3.1.3.27
   H2O + Phosphatidylglycerophosphate (didodecanoyl, n-C12:0) => Phosphatidylglycerol (didodecanoyl, n-C12:0) + Phosphate  (periplasm)

82. Phospholipase A1 (phosphatidylglycerol, n-C12:0) (periplasm) (PLIPA1G120pp)
   H2O + Phosphatidylglycerol (didodecanoyl, n-C12:0) => 2-Acyl-sn-glycero-3-phosphoglycerol (n-C12:0) + Dodecanoate (n-C12:0) + H+  (periplasm)

83. Phosphatidylglycerol phosphate phosphatase (periplasm, n-C14:0) (PGPP140pp)
   H2O + Phosphatidylglycerophosphate (ditetradecanoyl, n-C14:0) => Phosphatidylglycerol (ditetradecanoyl, n-C14:0) + Phosphate  (periplasm)

84. Phospholipase A1 (phosphatidylglycerol, n-C14:0) (periplasm) (PLIPA1G140pp)
   H2O + Phosphatidylglycerol (ditetradecanoyl, n-C14:0) => 2-Acyl-sn-glycero-3-phosphoglycerol (n-C14:0) + H+ + Tetradecanoate (n-C14:0)  (periplasm)

85. Phosphatidylglycerol phosphate phosphatase (periplasm, n-C14:1) (PGPP141pp)
   H2O + Phosphatidylglycerophosphate (ditetradec-7-enoyl, n-C14:1) => Phosphatidylglycerol (ditetradec-7-enoyl, n-C14:1) + Phosphate  (periplasm)

86. Phospholipase A1 (phosphatidylglycerol, n-C14:1) (periplasm) (PLIPA1G141pp)
   H2O + Phosphatidylglycerol (ditetradec-7-enoyl, n-C14:1) => 2-Acyl-sn-glycero-3-phosphoglycerol (n-C14:1) + H+ + Tetradecenoate (n-C14:1)  (periplasm)

87. Phosphatidylglycerol phosphate phosphatase (periplasm, n-C16:0) (PGPP160pp), EC 3.1.3.27
   H2O + Phosphatidylglycerophosphate (dihexadecanoyl, n-C16:0) => Phosphatidylglycerol (dihexadecanoyl, n-C16:0) + Phosphate  (periplasm)

88. Phospholipase A1 (phosphatidylglycerol, n-C16:0) (periplasm) (PLIPA1G160pp)
   H2O + Phosphatidylglycerol (dihexadecanoyl, n-C16:0) => 2-Acyl-sn-glycero-3-phosphoglycerol (n-C16:0) + H+ + Hexadecanoate (n-C16:0)  (periplasm)

89. Phosphatidylglycerol phosphate phosphatase (periplasm, n-C16:1) (PGPP161pp), EC 3.1.3.27
   H2O + Phosphatidylglycerophosphate (dihexadec-9-enoyl, n-C16:1) => Phosphatidylglycerol (dihexadec-9-enoyl, n-C16:1) + Phosphate  (periplasm)

90. Phospholipase A1 (phosphatidylglycerol, n-C16:1) (periplasm) (PLIPA1G161pp)
   H2O + Phosphatidylglycerol (dihexadec-9-enoyl, n-C16:1) => 2-Acyl-sn-glycero-3-phosphoglycerol (n-C16:1) + H+ + Hexadecenoate (n-C16:1)  (periplasm)

91. Phosphatidylglycerol phosphate phosphatase (periplasm, n-C18:0) (PGPP180pp), EC 3.1.3.27
   H2O + Phosphatidylglycerophosphate (dioctadecanoyl, n-C18:0) => Phosphatidylglycerol (dioctadecanoyl, n-C18:0) + Phosphate  (periplasm)

92. Phospholipase A1 (phosphatidylglycerol, n-C18:0) (periplasm) (PLIPA1G180pp)
   H2O + Phosphatidylglycerol (dioctadecanoyl, n-C18:0) => 2-Acyl-sn-glycero-3-phosphoglycerol (n-C18:0) + H+ + Octadecanoate (n-C18:0)  (periplasm)

93. Phosphatidylglycerol phosphate phosphatase (periplasm, n-C18:1) (PGPP181pp), EC 3.1.3.27
   H2O + Phosphatidylglycerophosphate (dioctadec-11-enoyl, n-C18:1) => Phosphatidylglycerol (dioctadec-11-enoyl, n-C18:1) + Phosphate  (periplasm)

94. Phospholipase A1 (phosphatidylglycerol, n-C18:1) (periplasm) (PLIPA1G181pp)
   H2O + Phosphatidylglycerol (dioctadec-11-enoyl, n-C18:1) => 2-Acyl-sn-glycero-3-phosphoglycerol (n-C18:1) + H+ + Octadecenoate (n-C18:1)  (periplasm)

95. Phospholipase A1 (phosphatidylethanolamine, n-C12:0) (periplasm) (PLIPA1E120pp)
   H2O + Phosphatidylethanolamine (didodecanoyl, n-C12:0) => 2-Acyl-sn-glycero-3-phosphoethanolamine (n-C12:0) + Dodecanoate (n-C12:0) + H+  (periplasm)

96. Phospholipase A1 (phosphatidylethanolamine, n-C14:0) (periplasm) (PLIPA1E140pp)
   H2O + Phosphatidylethanolamine (ditetradecanoyl, n-C14:0) => 2-Acyl-sn-glycero-3-phosphoethanolamine (n-C14:0) + H+ + Tetradecanoate (n-C14:0)  (periplasm)

97. Phospholipase A1 (phosphatidylethanolamine, n-C14:1) (periplasm) (PLIPA1E141pp)
   H2O + Phosphatidylethanolamine (ditetradec-7-enoyl, n-C14:1) => 2-Acyl-sn-glycero-3-phosphoethanolamine (n-C14:1) + H+ + Tetradecenoate (n-C14:1)  (periplasm)

98. Phospholipase A1 (phosphatidylethanolamine, n-C16:0) (periplasm) (PLIPA1E160pp), EC 3.1.1.32
   H2O + Phosphatidylethanolamine (dihexadecanoyl, n-C16:0) => 2-Acyl-sn-glycero-3-phosphoethanolamine (n-C16:0) + H+ + Hexadecanoate (n-C16:0)  (periplasm)

99. Phospholipase A1 (phosphatidylethanolamine, n-C16:1) (periplasm) (PLIPA1E161pp)
   H2O + Phosphatidylethanolamine (dihexadec-9enoyl, n-C16:1) => 2-Acyl-sn-glycero-3-phosphoethanolamine (n-C16:1) + H+ + Hexadecenoate (n-C16:1)  (periplasm)

100. Phospholipase A1 (phosphatidylethanolamine, n-C18:1) (periplasm) (PLIPA1E181pp)
   H2O + Phosphatidylethanolamine (dioctadec-11-enoyl, n-C18:1) => 2-Acyl-sn-glycero-3-phosphoethanolamine (n-C18:1) + H+ + Octadecenoate (n-C18:1)  (periplasm)

101. Phospholipase A2 (phosphatidate, n-C12:0) (periplasm) (PLIPA2A120pp), EC 3.1.1.4
   H2O + 1,2-didodecanoyl-sn-glycerol 3-phosphate => 1-dodecanoyl-sn-glycerol 3-phosphate + Dodecanoate (n-C12:0) + H+  (periplasm)

102. Lysophospholipase L1 (2-acylglycerophosphotidate, n-C12:0) (periplasm) (LPLIPAL1A120pp), EC 3.1.1.5
   1-dodecanoyl-sn-glycerol 3-phosphate + H2O => Dodecanoate (n-C12:0) + Glycerol 3-phosphate + H+  (periplasm)
   Genes: WP_080886073.1

103. Phospholipase A2 (phosphatidate, n-C14:0) (periplasm) (PLIPA2A140pp), EC 3.1.1.4
   H2O + 1,2-ditetradecanoyl-sn-glycerol 3-phosphate => 1-tetradecanoyl-sn-glycerol 3-phosphate + H+ + Tetradecanoate (n-C14:0)  (periplasm)

104. Lysophospholipase L1 (2-acylglycerophosphotidate, n-C14:0) (periplasm) (LPLIPAL1A140pp), EC 3.1.1.5
   1-tetradecanoyl-sn-glycerol 3-phosphate + H2O => Glycerol 3-phosphate + H+ + Tetradecanoate (n-C14:0)  (periplasm)
   Genes: WP_080886073.1

105. Phospholipase A2 (phosphatidate, n-C14:1) (periplasm) (PLIPA2A141pp), EC 3.1.1.4
   H2O + 1,2-ditetradec-7-enoyl-sn-glycerol 3-phosphate => 1-tetradec-7-enoyl-sn-glycerol 3-phosphate + H+ + Tetradecenoate (n-C14:1)  (periplasm)

106. Lysophospholipase L1 (2-acylglycerophosphotidate, n-C14:1) (periplasm) (LPLIPAL1A141pp), EC 3.1.1.5
   1-tetradec-7-enoyl-sn-glycerol 3-phosphate + H2O => Glycerol 3-phosphate + H+ + Tetradecenoate (n-C14:1)  (periplasm)
   Genes: WP_080886073.1

107. Phospholipase A2 (phosphatidate, n-C16:0) (periplasm) (PLIPA2A160pp), EC 3.1.1.4
   H2O + 1,2-dihexadecanoyl-sn-glycerol 3-phosphate => 1-hexadecanoyl-sn-glycerol 3-phosphate + H+ + Hexadecanoate (n-C16:0)  (periplasm)

108. Lysophospholipase L1 (2-acylglycerophosphotidate, n-C16:0) (periplasm) (LPLIPAL1A160pp), EC 3.1.1.5
   1-hexadecanoyl-sn-glycerol 3-phosphate + H2O => Glycerol 3-phosphate + H+ + Hexadecanoate (n-C16:0)  (periplasm)
   Genes: WP_080886073.1

109. Phospholipase A2 (phosphatidate, n-C16:1) (periplasm) (PLIPA2A161pp)
   H2O + 1,2-dihexadec-9-enoyl-sn-glycerol 3-phosphate => 1-hexadec-9-enoyl-sn-glycerol 3-phosphate + H+ + Hexadecenoate (n-C16:1)  (periplasm)

110. Lysophospholipase L1 (2-acylglycerophosphotidate, n-C16:1) (periplasm) (LPLIPAL1A161pp)
   1-hexadec-9-enoyl-sn-glycerol 3-phosphate + H2O => Glycerol 3-phosphate + H+ + Hexadecenoate (n-C16:1)  (periplasm)
   Genes: WP_080886073.1

111. Phospholipase A2 (phosphatidate, n-C18:0) (periplasm) (PLIPA2A180pp), EC 3.1.1.4
   H2O + 1,2-dioctadecanoyl-sn-glycerol 3-phosphate => 1-octadecanoyl-sn-glycerol 3-phosphate + H+ + Octadecanoate (n-C18:0)  (periplasm)

112. Lysophospholipase L1 (2-acylglycerophosphotidate, n-C18:0) (periplasm) (LPLIPAL1A180pp), EC 3.1.1.5
   1-octadecanoyl-sn-glycerol 3-phosphate + H2O => Glycerol 3-phosphate + H+ + Octadecanoate (n-C18:0)  (periplasm)
   Genes: WP_080886073.1

113. Phospholipase A2 (phosphatidate, n-C18:1) (periplasm) (PLIPA2A181pp)
   H2O + 1,2-dioctadec-11-enoyl-sn-glycerol 3-phosphate => 1-octadec-11-enoyl-sn-glycerol 3-phosphate + H+ + Octadecenoate (n-C18:1)  (periplasm)

114. Lysophospholipase L1 (2-acylglycerophosphotidate, n-C18:1) (periplasm) (LPLIPAL1A181pp)
   1-octadec-11-enoyl-sn-glycerol 3-phosphate + H2O => Glycerol 3-phosphate + H+ + Octadecenoate (n-C18:1)  (periplasm)
   Genes: WP_080886073.1

115. Phospholipase A2 (phosphatidylethanolamine, n-C18:0) (periplasm) (PLIPA2E180pp)
   H2O + Phosphatidylethanolamine (dioctadecanoyl, n-C18:0) => 1-Acyl-sn-glycero-3-phosphoethanolamine (n-C18:0) + H+ + Octadecanoate (n-C18:0)  (periplasm)

116. Lysophospholipase L1 (2-acylglycerophosphoethanolamine, n-C18:0) (periplasm) (LPLIPAL1E180pp)
   1-Acyl-sn-glycero-3-phosphoethanolamine (n-C18:0) + H2O => Sn-Glycero-3-phosphoethanolamine + H+ + Octadecanoate (n-C18:0)  (periplasm)
   Genes: WP_080886073.1

117. Sulfite reductase (SO3R)
   5 H+ + 3 Nicotinamide adenine dinucleotide - reduced + Sulfite => 3 H2O + Hydrogen sulfide + 3 Nicotinamide adenine dinucleotide  (cytosol)